Chlorella Ohadii GEM (fayazsoleymani/c_ohadii_GEM): xanthohumol biosynthesis
Organism: Chlorella ohadii
3 reactions and 6 genes.
The model file names no subsystems; reactions are grouped by the subsystem or pathway that their identifiers have in BiGG, VMH, KEGG or MetaCyc, so a group may be only a fragment of its pathway.

reaction | equation | compartment | EC | gene rule | PMID
naringenin chalcone dimethylallyltransferase | naringenin chalcone [chloroplast] + prenyl diphosphate [chloroplast] + 9.04953e-05 prot_KAI7840072.1 [0] => desmethylxanthohumol [chloroplast] + H+ [chloroplast] + diphosphate [chloroplast] | several | 2.5.1.136 | KAI7839417.1 | -
4-coumarate coenzyme A ligase;4-coumarate:CoA ligase;4-coumarate-CoA ligase;4-coumaroyl-CoA synthetase;4-coumarate--CoA ligase | CoA + 4-coumarate + ATP => AMP + (E)-4-coumaroyl-CoA + diphosphate | cytoplasm | 6.2.1.12 | KAI7840018.1 or KAI7843602.1 or KAI7846029.1 or KAI7843215.1 | -
Chalcone O-methyltransferase | S-adenosyl-L-methionine [cytoplasm] + desmethylxanthohumol [cytoplasm] + 0.000707894 prot_KAI7843886.1 [0] => S-adenosyl-L-homocysteine [cytoplasm] + xanthohumol [cytoplasm] + H+ [cytoplasm] | several | 2.1.1.338 | KAI7836602.1 | -

Genes: KAI7839417.1, KAI7840018.1, KAI7843602.1, KAI7846029.1, KAI7843215.1, KAI7836602.1